Organism: Methanosarcina horonobensis HB-1 = JCM 15518. Proteins placed by automatic annotation (unreviewed entries).

Member: dTDP-4-dehydrorhamnose 3,5-epimerase (EC 5.1.3.13). Genes: MSHOH_0772 (A0A0E3WTU7)
  dTDP-4-dehydro-6-deoxy-alpha-D-glucose = dTDP-4-dehydro-beta-L-rhamnose [RHEA:16969]

Pathway: dTDP-L-rhamnose biosynthesis (carbohydrate biosynthesis) in Methanosarcina horonobensis HB-1 = JCM 15518.
